A KEGG organism pathway
Organism: Dipodomys merriami (Merriam's kangaroo rat) (Eukaryotes > Animals > Mammals > Rodents)
The steps and any description are KEGG's general ones. This genome's genes are matched to them by orthology.
Only part of this genome's gene assignments is listed here.

[Reaction sequence 1]
1) beta-D-Glucose 6-phosphate => D-Glucono-1,5-lactone 6-phosphate. beta-D-Glucose 6-phosphate + NADP+ <=> D-Glucono-1,5-lactone 6-phosphate + NADPH + H+ (R02736, EC 1.1.1.363, 1.1.1.49). Catalysed by glucose-6-phosphate 1-dehydrogenase: G6pd (138839957); hexose-6-phosphate dehydrogenase: H6pd (138838144). Alternatively: beta-D-Glucose 6-phosphate + NAD+ <=> D-Glucono-1,5-lactone 6-phosphate + NADH + H+ (R10907, EC 1.1.1.363). Catalysed by glucose-6-phosphate 1-dehydrogenase: G6pd.
2) D-Glucono-1,5-lactone 6-phosphate => 6-Phospho-D-gluconate. D-Glucono-1,5-lactone 6-phosphate + H2O <=> 6-Phospho-D-gluconate (R02035, EC 3.1.1.31). Catalysed by 6-phosphogluconolactonase: Pgls (138817685); hexose-6-phosphate dehydrogenase: H6pd.
3) 6-Phospho-D-gluconate => D-Ribulose 5-phosphate. 6-Phospho-D-gluconate + NADP+ <=> D-Ribulose 5-phosphate + CO2 + NADPH + H+ (R01528, EC 1.1.1.44). Catalysed by 6-phosphogluconate dehydrogenase: Pgd (138838162). Alternatively: 6-Phospho-D-gluconate + NAD+ <=> D-Ribulose 5-phosphate + CO2 + NADH + H+ (R10221, EC 1.1.1.343). Catalysed by 6-phosphogluconate dehydrogenase: Pgd.
4) D-Ribulose 5-phosphate <=> D-Xylulose 5-phosphate (R01529, EC 5.1.3.1). Catalysed by ribulose-phosphate 3-epimerase: Rpe (138824224).
5) From the product of step 3: D-Ribulose 5-phosphate <=> D-Ribose 5-phosphate. D-Ribose 5-phosphate <=> D-Ribulose 5-phosphate (R01056, EC 5.3.1.6). Catalysed by ribose 5-phosphate isomerase A: Rpia (138825239).
6) D-Ribose 5-phosphate + D-Xylulose 5-phosphate <=> Sedoheptulose 7-phosphate + D-Glyceraldehyde 3-phosphate. Sedoheptulose 7-phosphate + D-Glyceraldehyde 3-phosphate <=> D-Ribose 5-phosphate + D-Xylulose 5-phosphate (R01641, EC 2.2.1.1). Catalysed by transketolase: Tktl2 (138823056), Tkt (138824618), Tktl1 (138839290).
7) Sedoheptulose 7-phosphate + D-Glyceraldehyde 3-phosphate <=> D-Erythrose 4-phosphate + D-Fructose 6-phosphate (R08575, EC 2.2.1.2). Catalysed by transaldolase: Taldo1 (138818620).
8) D-Erythrose 4-phosphate + D-Xylulose 5-phosphate <=> D-Fructose 6-phosphate + D-Glyceraldehyde 3-phosphate. D-Fructose 6-phosphate + D-Glyceraldehyde 3-phosphate <=> D-Erythrose 4-phosphate + D-Xylulose 5-phosphate (R01067, EC 2.2.1.1). Catalysed by transketolase: Tktl2, Tkt, Tktl1.
9) D-Fructose 6-phosphate <=> alpha-D-Glucose 6-phosphate. alpha-D-Glucose 6-phosphate <=> D-Fructose 6-phosphate (R13199, EC 5.3.1.9). Catalysed by glucose-6-phosphate isomerase: Gpi (138811062).
10) alpha-D-Glucose 6-phosphate <=> beta-D-Glucose 6-phosphate (R02739, EC 5.3.1.9). Catalysed by glucose-6-phosphate isomerase: Gpi.

[Further reactions]
D-Fructose 6-phosphate => D-Fructose 1,6-bisphosphate. ATP + D-Fructose 6-phosphate <=> ADP + D-Fructose 1,6-bisphosphate (R00756, EC 2.7.1.11). Catalysed by 6-phosphofructokinase 1: Pfkp (138805669), Pfkl (138832580), Pfkm (138840106).
D-Fructose 1,6-bisphosphate <=> D-Glyceraldehyde 3-phosphate. D-Fructose 1,6-bisphosphate <=> Glycerone phosphate + D-Glyceraldehyde 3-phosphate (R01068, EC 4.1.2.13). Catalysed by fructose-bisphosphate aldolase, class I: 138814999, Aldob (138819381), Aldoc (138830701), 138841727.
D-Ribose 5-phosphate <=> 5-Phospho-alpha-D-ribose 1-diphosphate. ATP + D-Ribose 5-phosphate <=> AMP + 5-Phospho-alpha-D-ribose 1-diphosphate (R01049, EC 2.7.6.1). Catalysed by ribose-phosphate pyrophosphokinase: Prps1l1 (138810058), Prps1 (138840143), Prps2 (138840496).
D-Fructose 1,6-bisphosphate => D-Fructose 6-phosphate. D-Fructose 1,6-bisphosphate + H2O <=> D-Fructose 6-phosphate + Orthophosphate (R00762, EC 3.1.3.11). Catalysed by fructose-1,6-bisphosphatase I: Fbp2 (138834894), Fbp1 (138834895).
alpha-D-Glucose 6-phosphate <=> beta-D-Fructose 6-phosphate (R02740, EC 5.3.1.9). Catalysed by glucose-6-phosphate isomerase: Gpi.
D-Gluconic acid => 6-Phospho-D-gluconate. ATP + D-Gluconic acid <=> ADP + 6-Phospho-D-gluconate (R01737, EC 2.7.1.12). Catalysed by gluconokinase: Idnk (138836878).
D-Glycerate => 2-Phospho-D-glycerate. D-Glycerate + ATP <=> 2-Phospho-D-glycerate + ADP (R08572, EC 2.7.1.165). Catalysed by glycerate 2-kinase: 138815966.
D-Glucono-1,5-lactone => D-Gluconic acid. D-Glucono-1,5-lactone + H2O <=> D-Gluconic acid (R01519, EC 3.1.1.17). Catalysed by gluconolactonase: Rgn (138840386).
D-Ribose <=> D-Ribose 5-phosphate. ATP + D-Ribose <=> ADP + D-Ribose 5-phosphate (R01051, EC 2.7.1.15). Catalysed by ribokinase: Rbks (138829155).
alpha-D-Ribose 1-phosphate <=> D-Ribose 5-phosphate (R01057, EC 5.4.2.2, 5.4.2.7). Catalysed by phosphoglucomutase: Pgm1 (138815148), 138815313; phosphoglucomutase / phosphopentomutase: Pgm2 (138820679).
Sedoheptulose => Sedoheptulose 7-phosphate. ATP + Sedoheptulose <=> ADP + Sedoheptulose 7-phosphate (R01844, EC 2.7.1.14). Catalysed by sedoheptulokinase: Shpk (138813341).
2-Deoxy-D-ribose 1-phosphate <=> 2-Deoxy-D-ribose 5-phosphate (R02749, EC 5.4.2.7). Catalysed by phosphoglucomutase / phosphopentomutase: Pgm2.
2-Deoxy-D-ribose 5-phosphate <=> D-Glyceraldehyde 3-phosphate. 2-Deoxy-D-ribose 5-phosphate <=> D-Glyceraldehyde 3-phosphate + Acetaldehyde (R01066, EC 4.1.2.4). Catalysed by deoxyribose-phosphate aldolase: Dera (138820147).
Deoxyribose <=> 2-Deoxy-D-ribose 5-phosphate. 2-Deoxy-D-ribose 5-phosphate + ADP <=> Deoxyribose + ATP (R02750, EC 2.7.1.15). Catalysed by ribokinase: Rbks.

Name of this pathway: Pentose phosphate pathway - Dipodomys merriami (Merriam's kangaroo rat)
KEGG pathway dmer00030
Class: Metabolism > Carbohydrate metabolism

[Modules complete in this genome]
Pentose phosphate pathway (Pentose phosphate cycle) (M00004)
PRPP biosynthesis, ribose-5P => PRPP (M00005)
Pentose phosphate pathway, oxidative phase, glucose-6P => ribulose-5P (M00006)
Pentose phosphate pathway, non-oxidative phase, fructose-6P => ribose-5P (M00007)
